RNA biosynthesis > RNA polymerase II-dependent transcription > transcription co-activation > MEDIATOR complex > other components > component MED26
Zoysia japonica ssp. nagirizaki, MapMan bin assignment (PLAZA 5.0)

Identifier: 15.3.4.4.5.2
Parent bin: RNA biosynthesis > RNA polymerase II-dependent transcription > transcription co-activation > MEDIATOR complex > other components

Genes assigned to this bin (1):
- Zjn_sc00044.1.g03450.1.am.mkhc
